Phosphatidylinositol phosphate biosynthesis in Arthrobacter ulcerisalmonis

Class: Phospholipid metabolism. Proteins placed by automatic annotation (unreviewed entries).

Member. Genes: pgsA_2 (PSET11_02643, A0A3P5X8F4)
  a CDP-1,2-diacyl-sn-glycerol + 1D-myo-inositol 3-phosphate = a 1,2-diacyl-sn-glycero-3-phospho-(1D-myo-inositol-3-phosphate) + CMP + H(+) [RHEA:60504]
  1,2-di-(9Z-octadecenoyl)-sn-glycero-3-cytidine-5'-diphosphate + 1D-myo-inositol 3-phosphate = 1,2-di-(9Z-octadecenoyl)-sn-glycero-3-phospho-(1D-myo-inositol-3-phosphate) + CMP + H(+) [RHEA:61216]
